Carbon metabolism in Komagataella pastoris
Subsystem of ecModel_batch_curated (Yeast-Species-GEMs, ec_Komagataella_pastoris_GEM), a genome-scale metabolic model of Komagataella pastoris. It holds 136 reactions and 80 genes.

- acetate + ATP + coenzyme A => acetyl-CoA + AMP + diphosphate in the nucleus. acetyl-CoA synthetase nuclear (EC 6.2.1.1), encoded by ACS2 [YLR153C].
- hydrogen sulfide + O-acetyl-L-serine => acetate + H+ + L-cysteine in the cytoplasm. cysteine synthase (EC 2.5.1.47, 2.5.1.49), encoded by MET17 [C4R7J7_KOMPG].
- acetate + ATP + coenzyme A + 2.9551e-08 prot_C4R4G6 => acetyl-CoA + AMP + diphosphate in the cytoplasm. acetyl-CoA synthetase (No1), encoded by ACS1 [C4R4G6_KOMPG].
- 2 acetyl-CoA => acetoacetyl-CoA + coenzyme A in the cytoplasm. acetyl-CoA C-acetyltransferase (EC 2.3.1.9), encoded by C4QY22_KOMPG.
- acetoacetyl-CoA + coenzyme A => 2 acetyl-CoA in the cytoplasm. acetyl-CoA C-acetyltransferase (reversible) (EC 2.3.1.9), encoded by C4QY22_KOMPG.
- acetyl-CoA + glyoxylate + H2O + 1.7253e-06 prot_C4R741 => (S)-malate + coenzyme A + H+ in the cytoplasm. malate synthase (No1), encoded by MLS1 [C4R741_KOMPG].
- (S)-malate => fumarate + H2O in the cytoplasm. fumarase, cytoplasmic (reversible) (EC 4.2.1.2), encoded by FUM1 [C4R559_KOMPG].
- fumarate + H2O => (S)-malate in the cytoplasm. fumarase, cytoplasmic (EC 4.2.1.2), encoded by FUM1 [C4R559_KOMPG].
- ATP + glycerone => ADP + dihydroxyacetone phosphate + H+ in the cytoplasm. dihydroxyacetone kinase (EC 2.7.1.28, 2.7.1.29), encoded by DAK2 [C4R5Q6_KOMPG] or DAK1 [YML070W].
- dihydroxyacetone phosphate + 3.4722e-07 prot_C4R626 => glyceraldehyde 3-phosphate in the cytoplasm. triose-phosphate isomerase (No1), encoded by TPI1 [C4R626_KOMPG].
- glyceraldehyde 3-phosphate + NAD + phosphate + 6.2846e-07 prot_C4R0P1 => 1,3-bisphospho-D-glycerate + H+ + NADH in the cytoplasm. glyceraldehyde-3-phosphate dehydrogenase (No1), no gene assigned.
- 1,3-bisphospho-D-glycerate + 8.6806e-08 prot_C4R5P4 => 2,3-bisphospho-D-glyceric acid + H+ in the cytoplasm. diphosphoglyceromutase (No1), encoded by GPM1 [C4R5P4_KOMPG].
- 2,3-bisphospho-D-glyceric acid + H+ + 8.6806e-08 prot_C4R5P4 => 1,3-bisphospho-D-glycerate in the cytoplasm. diphosphoglyceromutase (reversible) (No1), encoded by GPM1 [C4R5P4_KOMPG].
- 1,3-bisphospho-D-glycerate + ADP + 1.055e-07 prot_C4QY07 => 3-phosphonato-D-glycerate(3-) + ATP in the cytoplasm. phosphoglycerate kinase (No1), encoded by PGK1 [C4QY07_KOMPG].
- 3-phosphonato-D-glycerate(3-) + NAD + 7.215e-08 prot_C4R1C8 => 3-phospho-hydroxypyruvate + H+ + NADH in the cytoplasm. phosphoglycerate dehydrogenase (No1), encoded by SER33 [C4R1C8_KOMPG].
- 3-phospho-hydroxypyruvate + L-glutamate => 2-oxoglutarate + 3-phospho-serine in the cytoplasm. phosphoserine transaminase (EC 2.6.1.52), encoded by SER1 [C4R4X8_KOMPG].
- 2-oxoglutarate + erythro-4-hydroxy-L-glutamic acid => 4-hydroxy-2-oxoglutarate + L-glutamate in the cytoplasm. L-erythro-4-hydroxyglutamate:2-oxoglutarate aminotransferase (EC 2.6.1.1), encoded by AAT2 [C4R862_KOMPG].
- L-glutamate + oxaloacetate => pmet_r_0216_REV in the cytoplasm. aspartate transaminase (reversible) (arm), encoded by AAT2 [C4R862_KOMPG] or AAT1 [C4QWE4_KOMPG].
- 4.1459e-07 prot_C4R862 + pmet_r_0216_REV => 2-oxoglutarate + L-aspartate in the cytoplasm. aspartate transaminase (reversible) (No1), encoded by AAT2 [C4R862_KOMPG].
- 2-oxoglutarate + carbon dioxide + NADPH => isocitrate + NADP(+) in the cytoplasm. isocitrate dehydrogenase (NADP) (reversible) (EC 1.1.1.42), encoded by IDP2 [YLR174W].
- isocitrate + NADP(+) => 2-oxoglutarate + carbon dioxide + NADPH in the cytoplasm. isocitrate dehydrogenase (NADP) (EC 1.1.1.42), encoded by IDP2 [YLR174W].
- 2-oxoglutarate + L-aspartate => pmet_r_0216 in the cytoplasm. aspartate transaminase (arm), encoded by AAT2 [C4R862_KOMPG] or AAT1 [C4QWE4_KOMPG].
- pmet_r_0216 + 5.2411e-07 prot_C4R862 => L-glutamate + oxaloacetate in the cytoplasm. aspartate transaminase (No1), encoded by AAT2 [C4R862_KOMPG].
- ATP + oxaloacetate => ADP + carbon dioxide + phosphoenolpyruvate in the cytoplasm. phosphoenolpyruvate carboxykinase (EC 4.1.1.49), encoded by PCK1 [C4QZB8_KOMPG].
- H2O + phosphoenolpyruvate => 2-phospho-D-glyceric acid in the cytoplasm. enolase (reversible) (EC 4.2.1.11), encoded by ERR2 [C4R3H8_KOMPG] or ENO1 [YGR254W] or ENO2 [YHR174W] or ERR3 [YMR323W] or ERR1 [YOR393W].
- 2-phospho-D-glyceric acid => H2O + phosphoenolpyruvate in the cytoplasm. enolase (EC 4.2.1.11), encoded by ERR2 [C4R3H8_KOMPG] or ENO1 [YGR254W] or ENO2 [YHR174W] or ERR3 [YMR323W] or ERR1 [YOR393W].
- ADP + H+ + phosphoenolpyruvate + 8.6697e-08 prot_C4R1P9 => ATP + pyruvate in the cytoplasm. pyruvate kinase (No1), encoded by PYK2 [C4R1P9_KOMPG].
- ATP + bicarbonate + pyruvate + 4.6296e-06 prot_C4R339 => ADP + H+ + oxaloacetate + phosphate in the cytoplasm. pyruvate carboxylase (No1), encoded by PYC2 [C4R339_KOMPG].
- 2-phospho-D-glyceric acid => pmet_r_0893_REV in the cytoplasm. phosphoglycerate mutase (reversible) (arm), encoded by YOR283W [C4QX32_KOMPG] or GPM1 [C4R5P4_KOMPG].
- 8.6806e-08 prot_C4QX32 + pmet_r_0893_REV => 3-phosphonato-D-glycerate(3-) in the cytoplasm. phosphoglycerate mutase (reversible) (No1), encoded by YOR283W [C4QX32_KOMPG].
- 3-phosphonato-D-glycerate(3-) => pmet_r_0893 in the cytoplasm. phosphoglycerate mutase (arm), encoded by YOR283W [C4QX32_KOMPG] or GPM1 [C4R5P4_KOMPG].
- pmet_r_0893 + 8.6806e-08 prot_C4QX32 => 2-phospho-D-glyceric acid in the cytoplasm. phosphoglycerate mutase (No1), encoded by YOR283W [C4QX32_KOMPG].
- 8.6806e-08 prot_C4R5P4 + pmet_r_0893 => 2-phospho-D-glyceric acid in the cytoplasm. phosphoglycerate mutase (No2), encoded by GPM1 [C4R5P4_KOMPG].
- 3-phosphonato-D-glycerate(3-) + ATP + 3.0325e-07 prot_C4QY07 => 1,3-bisphospho-D-glycerate + ADP in the cytoplasm. phosphoglycerate kinase (reversible) (No1), encoded by PGK1 [C4QY07_KOMPG].
- 1,3-bisphospho-D-glycerate + H+ + NADH + 3.7742e-06 prot_C4R0P1 => glyceraldehyde 3-phosphate + NAD + phosphate in the cytoplasm. glyceraldehyde-3-phosphate dehydrogenase (reversible) (No1), no gene assigned.
- glyceraldehyde 3-phosphate + sedoheptulose 7-phosphate + 2.1368e-05 prot_C4R245 => D-erythrose 4-phosphate + D-fructose 6-phosphate in the cytoplasm. transaldolase (No1), encoded by TAL1 [C4R245_KOMPG].
- D-erythrose 4-phosphate + D-xylulose 5-phosphate + 2.2806e-06 prot_C4QXK7 => D-fructose 6-phosphate + glyceraldehyde 3-phosphate in the cytoplasm. transketolase 2 (No1), encoded by TKL2 [C4QXK7_KOMPG].
- ATP + D-fructose 6-phosphate + 7.7809e-07 prot_Q92448 => ADP + D-fructose 1,6-bisphosphate + H+ in the cytoplasm. phosphofructokinase (No1), encoded by PFK1 [PFKA1_KOMPG].
- D-fructose 1,6-bisphosphate + H2O => D-fructose 6-phosphate + phosphate in the cytoplasm. fructose-bisphosphatase (EC 3.1.3.11), encoded by FBP1 [C4R5T8_KOMPG].
- D-fructose 6-phosphate + 4.2735e-07 prot_C4R4L7 => D-glucose 6-phosphate in the cytoplasm. glucose-6-phosphate isomerase (reversible) (No1), encoded by PGI1 [C4R4L7_KOMPG].
- D-glucose 6-phosphate + NADP(+) => 6-O-phosphono-D-glucono-1,5-lactone + H+ + NADPH in the cytoplasm. glucose 6-phosphate dehydrogenase (EC 1.1.1.49), encoded by ZWF1 [C4R0A0_KOMPG].
- 6-O-phosphono-D-glucono-1,5-lactone + H2O => 6-phospho-D-gluconate + H+ in the cytoplasm. 6-phosphogluconolactonase (EC 3.1.1.31), encoded by SOL4 [C4R6K7_KOMPG] or SOL3 [YHR163W].
- 6-phospho-D-gluconate + NADP(+) + 3.8052e-06 prot_C4R430 => carbon dioxide + D-ribulose 5-phosphate + NADPH in the cytoplasm. phosphogluconate dehydrogenase (No1), encoded by GND2 [C4R430_KOMPG].
- D-ribulose 5-phosphate => ribose-5-phosphate in the cytoplasm. ribose-5-phosphate isomerase (EC 5.3.1.6), encoded by RKI1 [C4R764_KOMPG].
- ATP + ribose-5-phosphate => AMP + H+ + PRPP in the cytoplasm. phosphoribosylpyrophosphate synthetase (EC 2.7.6.1), encoded by (PRS1 [C4QVT6_KOMPG] and PRS2 [YER099C]) or (PRS1 [C4QVT6_KOMPG] and PRS3 [C4R3F6_KOMPG]) or (PRS1 [C4QVT6_KOMPG] and PRS4 [C4QX40_KOMPG]) or (PRS2 [YER099C] and PRS5 [C4R2M4_KOMPG]) or (PRS4 [C4QX40_KOMPG] and PRS5 [C4R2M4_KOMPG]).
- ribose-5-phosphate => D-ribulose 5-phosphate in the cytoplasm. ribose-5-phosphate isomerase (reversible) (EC 5.3.1.6), encoded by RKI1 [C4R764_KOMPG].
- D-ribulose 5-phosphate => D-xylulose 5-phosphate in the cytoplasm. ribulose 5-phosphate 3-epimerase (EC 5.1.3.1), encoded by RPE1 [C4R4K3_KOMPG].
- D-xylulose 5-phosphate => D-ribulose 5-phosphate in the cytoplasm. ribulose 5-phosphate 3-epimerase (reversible) (EC 5.1.3.1), encoded by RPE1 [C4R4K3_KOMPG].
- D-xylulose 5-phosphate + ribose-5-phosphate + 2.2806e-06 prot_C4QXK7 => glyceraldehyde 3-phosphate + sedoheptulose 7-phosphate in the cytoplasm. transketolase 1 (No1), encoded by TKL2 [C4QXK7_KOMPG].
- dihydroxyacetone phosphate + glyceraldehyde 3-phosphate + 0.13889 prot_C4QW09 => D-fructose 1,6-bisphosphate in the cytoplasm. fructose-bisphosphate aldolase (reversible) (No1), encoded by FBA1 [C4QW09_KOMPG].
- D-fructose 1,6-bisphosphate + 4.3066e-06 prot_C4QW09 => dihydroxyacetone phosphate + glyceraldehyde 3-phosphate in the cytoplasm. fructose-bisphosphate aldolase (No1), encoded by FBA1 [C4QW09_KOMPG].
- D-glyceraldehyde + dihydroxyacetone phosphate + 0.13889 prot_C4QW09 => D-fructose 1-phosphate in the cytoplasm. D-fructose 1-phosphate D-glyceraldehyde-3-phosphate-lyase (reversible) (No1), encoded by FBA1 [C4QW09_KOMPG].
- D-fructose 1-phosphate + 4.5687e-05 prot_C4QW09 => D-glyceraldehyde + dihydroxyacetone phosphate in the cytoplasm. D-fructose 1-phosphate D-glyceraldehyde-3-phosphate-lyase (No1), encoded by FBA1 [C4QW09_KOMPG].
- D-erythrose 4-phosphate + dihydroxyacetone phosphate + 0.13889 prot_C4QW09 => sedoheptulose 1,7-bisphosphate in the cytoplasm. sedoheptulose 1,7-bisphosphate D-glyceraldehyde-3-phosphate-lyase (reversible) (No1), encoded by FBA1 [C4QW09_KOMPG].
- sedoheptulose 1,7-bisphosphate => phosphate + sedoheptulose 7-phosphate in the cytoplasm. sedoheptulose bisphosphatase (EC 3.1.3.37), encoded by SHB17 [C4R2M0_KOMPG].
- ATP + sedoheptulose 7-phosphate + 7.7809e-07 prot_Q92448 => ADP + H+ + sedoheptulose 1,7-bisphosphate in the cytoplasm. phosphofructokinase (s7p) (No1), encoded by PFK1 [PFKA1_KOMPG].
- sedoheptulose 1,7-bisphosphate + 0.092593 prot_C4QW09 => D-erythrose 4-phosphate + dihydroxyacetone phosphate in the cytoplasm. sedoheptulose 1,7-bisphosphate D-glyceraldehyde-3-phosphate-lyase (No1), encoded by FBA1 [C4QW09_KOMPG].
- D-erythrose 4-phosphate + D-fructose 6-phosphate + 1.213e-05 prot_C4R245 => glyceraldehyde 3-phosphate + sedoheptulose 7-phosphate in the cytoplasm. transaldolase (reversible) (No1), encoded by TAL1 [C4R245_KOMPG].
- glyceraldehyde 3-phosphate + sedoheptulose 7-phosphate + 2.2806e-06 prot_C4QXK7 => D-xylulose 5-phosphate + ribose-5-phosphate in the cytoplasm. transketolase 1 (reversible) (No1), encoded by TKL2 [C4QXK7_KOMPG].
- D-fructose 6-phosphate + glyceraldehyde 3-phosphate + 2.2806e-06 prot_C4QXK7 => D-erythrose 4-phosphate + D-xylulose 5-phosphate in the cytoplasm. transketolase 2 (reversible) (No1), encoded by TKL2 [C4QXK7_KOMPG].
- glyceraldehyde 3-phosphate + 1.7944e-10 prot_C4R626 => dihydroxyacetone phosphate in the cytoplasm. triose-phosphate isomerase (reversible) (No1), encoded by TPI1 [C4R626_KOMPG].
- D-glucose 6-phosphate + 1.0046e-07 prot_C4R4L7 => D-fructose 6-phosphate in the cytoplasm. glucose-6-phosphate isomerase (No1), encoded by PGI1 [C4R4L7_KOMPG].
- 8.6806e-08 prot_C4R5P4 + pmet_r_0893_REV => 3-phosphonato-D-glycerate(3-) in the cytoplasm. phosphoglycerate mutase (reversible) (No2), encoded by GPM1 [C4R5P4_KOMPG].
- pmet_r_0216 + 5.2411e-07 prot_C4QWE4 => L-glutamate + oxaloacetate in the cytoplasm. aspartate transaminase (No2), encoded by AAT1 [C4QWE4_KOMPG].
- isocitrate => glyoxylate + succinate in the cytoplasm. isocitrate lyase (EC 4.1.3.1, 4.1.3.30), encoded by ICL1 [C4QY57_KOMPG].
- glyoxylate + L-alanine => L-glycine + pyruvate in the cytoplasm. alanine glyoxylate aminotransferase (EC 2.6.1.44), encoded by AGX1 [C4R7U0_KOMPG].
- 5,10-methylenetetrahydrofolate + H2O + L-glycine => L-serine + THF in the cytoplasm. glycine hydroxymethyltransferase (reversible) (EC 2.1.2.1), encoded by SHM2 [YLR058C].
- L-serine + THF => 5,10-methylenetetrahydrofolate + H2O + L-glycine in the cytoplasm. glycine hydroxymethyltransferase (EC 2.1.2.1), encoded by SHM2 [YLR058C].
- 5,10-methylenetetrahydrofolate + 2 H+ + NADPH => pmet_r_0080 in the cytoplasm. 5,10-methylenetetrahydrofolate reductase (NADPH) (arm), encoded by MET13 [C4R2Q6_KOMPG] or MET12 [C4R2L4_KOMPG].
- pmet_r_0080 + 1.7361e-06 prot_C4R2Q6 => 5-methyltetrahydrofolate + NADP(+) in the cytoplasm. 5,10-methylenetetrahydrofolate reductase (NADPH) (No1), encoded by MET13 [C4R2Q6_KOMPG].
- pmet_r_0080 + 1.7361e-06 prot_C4R2L4 => 5-methyltetrahydrofolate + NADP(+) in the cytoplasm. 5,10-methylenetetrahydrofolate reductase (NADPH) (No2), encoded by MET12 [C4R2L4_KOMPG].
- isocitrate => cis-aconitate + H2O in the cytoplasm. cis-aconitate(3-) to isocitrate (reversible) (EC 4.2.1.3), encoded by ACO1 [YLR304C].
- cis-aconitate + H2O => isocitrate in the cytoplasm. cis-aconitate(3-) to isocitrate (EC 4.2.1.3), encoded by ACO1 [YLR304C].
- cis-aconitate + H2O => citrate in the cytoplasm. citrate to cis-aconitate(3-), cytoplasmic (reversible) (EC 4.2.1.3), encoded by ACO1 [YLR304C].
- citrate => cis-aconitate + H2O in the cytoplasm. citrate to cis-aconitate(3-), cytoplasmic (EC 4.2.1.3), encoded by ACO1 [YLR304C].
- 4.1459e-07 prot_C4QWE4 + pmet_r_0216_REV => 2-oxoglutarate + L-aspartate in the cytoplasm. aspartate transaminase (reversible) (No2), encoded by AAT1 [C4QWE4_KOMPG].
- 3-phospho-serine + H2O => L-serine + phosphate in the cytoplasm. phosphoserine phosphatase (L-serine) (EC 3.1.3.3), encoded by SER2 [C4R7E7_KOMPG].
- isocitrate + NADP(+) => 2-oxoglutarate + carbon dioxide + NADPH in the peroxisome. isocitrate dehydrogenase (NADP+), peroxisomal (EC 1.1.1.42), encoded by IDP3 [YNL009W].
- 2-oxoglutarate + L-aspartate => L-glutamate + oxaloacetate in the peroxisome. aspartate transaminase (EC 2.6.1.1), encoded by AAT2 [C4R862_KOMPG].
- 3-(4-hydroxyphenyl)pyruvate + L-glutamate => 2-oxoglutarate + L-tyrosine in the peroxisome. tyrosine transaminase (EC 2.6.1.1), encoded by AAT2 [C4R862_KOMPG].
- 2-oxoglutarate + erythro-4-hydroxy-L-glutamic acid => 4-hydroxy-2-oxoglutarate + L-glutamate in the peroxisome. L-erythro-4-hydroxyglutamate:2-oxoglutarate aminotransferase (EC 2.6.1.1), encoded by AAT2 [C4R862_KOMPG].
- L-glutamate + oxaloacetate => 2-oxoglutarate + L-aspartate in the peroxisome. aspartate transaminase (reversible) (EC 2.6.1.1), encoded by AAT2 [C4R862_KOMPG].
- acetyl-CoA + H2O + oxaloacetate => citrate + coenzyme A + H+ in the peroxisome. citrate synthase, peroxisomal (EC 2.3.3.16), encoded by CIT2 [YCR005C].
- methanethiol + O-acetyl-L-homoserine => acetate + H+ + L-methionine in the cytoplasm. O-acetylhomoserine (thiol)-lyase (EC 2.5.1.47, 2.5.1.49), encoded by MET17 [C4R7J7_KOMPG].
- hydrogen sulfide + O-acetyl-L-homoserine => acetate + H+ + L-homocysteine in the cytoplasm. O-acetylhomoserine (thiol)-lyase (EC 2.5.1.47, 2.5.1.49), encoded by MET17 [C4R7J7_KOMPG].
- acetate [mitochondrion] + ATP [mitochondrion] + coenzyme A [mitochondrion] + 2.9551e-08 prot_C4R4G6 [cytoplasm] => acetyl-CoA [mitochondrion] + AMP [mitochondrion] + diphosphate [mitochondrion]. acetyl-CoA synthetase (No1), encoded by ACS1 [C4R4G6_KOMPG].
- 2 acetyl-CoA => acetoacetyl-CoA + coenzyme A in the mitochondrion. acetyl-CoA C-acetyltransferase (EC 2.3.1.9), encoded by C4QY22_KOMPG.
- acetoacetyl-CoA + coenzyme A => 2 acetyl-CoA in the mitochondrion. acetyl-CoA C-acetyltransferase (reversible) (EC 2.3.1.9), encoded by C4QY22_KOMPG.
- acetyl-CoA + H2O + oxaloacetate => citrate + coenzyme A + H+ in the mitochondrion. citrate synthase (EC 2.3.3.1), encoded by CIT1 [C4QW60_KOMPG].
- citrate => cis-aconitate + H2O in the mitochondrion. citrate to cis-aconitate(3-) (EC 4.2.1.3), encoded by ACO1 [YLR304C].
- cis-aconitate + H2O => isocitrate in the mitochondrion. cis-aconitate(3-) to isocitrate (EC 4.2.1.3), encoded by ACO1 [YLR304C].
- isocitrate + NAD => 2-oxoglutarate + carbon dioxide + NADH in the mitochondrion. isocitrate dehydrogenase (NAD+) (EC 1.1.1.41), encoded by IDH1 [C4R8B5_KOMPG] and IDH2 [C4QZQ0_KOMPG].
- 2-oxoglutarate + L-alanine => L-glutamate + pyruvate in the mitochondrion. L-alanine transaminase (EC 2.6.1.2), encoded by ALT1 [C4R4P4_KOMPG].
- L-glutamate + pyruvate => 2-oxoglutarate + L-alanine in the mitochondrion. L-alanine transaminase (reversible) (EC 2.6.1.2), encoded by ALT1 [C4R4P4_KOMPG].
- 2-oxoglutarate [mitochondrion] + erythro-4-hydroxy-L-glutamic acid [mitochondrion] + 8.6266e-07 prot_C4QWE4 [cytoplasm] => 4-hydroxy-2-oxoglutarate [mitochondrion] + L-glutamate [mitochondrion]. L-erythro-4-hydroxyglutamate:2-oxoglutarate aminotransferase (No1), encoded by AAT1 [C4QWE4_KOMPG].
- L-glutamate [mitochondrion] + oxaloacetate [mitochondrion] + 4.1459e-07 prot_C4QWE4 [cytoplasm] => 2-oxoglutarate [mitochondrion] + L-aspartate [mitochondrion]. aspartate transaminase (No1), encoded by AAT1 [C4QWE4_KOMPG].
- 2-oxoglutarate [mitochondrion] + H+ [mitochondrion] + lipoamide [mitochondrion] + 4.2801e-07 prot_C4QV80 [cytoplasm] + 4.2801e-07 prot_C4QZL6 [cytoplasm] + 4.2801e-07 prot_C4R312 [cytoplasm] => carbon dioxide [mitochondrion] + S(8)-succinyldihydrolipoamide [mitochondrion]. oxoglutarate dehydrogenase (lipoamide) (No1), encoded by KGD2 [C4QV80_KOMPG] and LPD1 [C4R312_KOMPG] and KGD1 [C4QZL6_KOMPG].
- coenzyme A [mitochondrion] + S(8)-succinyldihydrolipoamide [mitochondrion] + 3.0899e-07 prot_C4QV80 [cytoplasm] + 3.0899e-07 prot_C4QZL6 [cytoplasm] + 3.0899e-07 prot_C4R312 [cytoplasm] => dihydrolipoamide [mitochondrion] + succinyl-CoA [mitochondrion]. oxoglutarate dehydrogenase (dihydrolipoamide S-succinyltransferase) (No1), encoded by KGD2 [C4QV80_KOMPG] and LPD1 [C4R312_KOMPG] and KGD1 [C4QZL6_KOMPG].
- dihydrolipoamide [mitochondrion] + NAD [mitochondrion] + 3.0899e-07 prot_C4QV80 [cytoplasm] + 3.0899e-07 prot_C4QZL6 [cytoplasm] + 3.0899e-07 prot_C4R312 [cytoplasm] => H+ [mitochondrion] + lipoamide [mitochondrion] + NADH [mitochondrion]. glycine-cleavage complex (lipoamide) (No1), encoded by KGD2 [C4QV80_KOMPG] and LPD1 [C4R312_KOMPG] and KGD1 [C4QZL6_KOMPG].
- ADP [mitochondrion] + phosphate [mitochondrion] + succinyl-CoA [mitochondrion] + 1.382e-06 prot_C4R1X8 [cytoplasm] + 1.382e-06 prot_C4R5P6 [cytoplasm] => ATP [mitochondrion] + coenzyme A [mitochondrion] + succinate [mitochondrion]. succinate-CoA ligase (ADP-forming) (No1), encoded by LSC2 [C4R1X8_KOMPG] and LSC1 [C4R5P6_KOMPG].
- succinate + ubiquinone-6 => pmet_r_1021 in the mitochondrion. succinate dehydrogenase (ubiquinone-6) (arm), encoded by (SDH4 [C4R2A6_KOMPG] and YJL045W and SDH3 [C4QYL6_KOMPG] and SDH2 [C4R6J2_KOMPG]) or (SDH4 [C4R2A6_KOMPG] and SDH3 [C4QYL6_KOMPG] and SDH1 [C4R8S1_KOMPG] and SDH2 [C4R6J2_KOMPG]) or (SHH4 [YLR164W] and YJL045W and SDH3 [C4QYL6_KOMPG] and SDH2 [C4R6J2_KOMPG]).
- pmet_r_1021 [mitochondrion] + 1.0684e-06 prot_C4QYL6 [cytoplasm] + 1.0684e-06 prot_C4R2A6 [cytoplasm] + 1.0684e-06 prot_C4R6J2 [cytoplasm] => fumarate [mitochondrion] + ubiquinol-6 [mitochondrion]. succinate dehydrogenase (ubiquinone-6) (No1), encoded by SDH4 [C4R2A6_KOMPG] and SDH3 [C4QYL6_KOMPG] and SDH2 [C4R6J2_KOMPG].
- fumarate + H2O => (S)-malate in the mitochondrion. fumarase (EC 4.2.1.2), encoded by FUM1 [C4R559_KOMPG].
- (S)-malate + NAD => carbon dioxide + NADH + pyruvate in the mitochondrion. malic enzyme (NAD) (EC 1.1.1.38), encoded by MAE1 [C4R3S5_KOMPG].
- coenzyme A [mitochondrion] + NAD [mitochondrion] + pyruvate [mitochondrion] + 5.7156e-07 prot_C4R312 [cytoplasm] + 5.7156e-07 prot_C4QVY5 [cytoplasm] + 5.7156e-07 prot_C4QXW5 [cytoplasm] + 5.7156e-07 prot_C4QYX8 [cytoplasm] + 5.7156e-07 prot_C4R290 [cytoplasm] => acetyl-CoA [mitochondrion] + carbon dioxide [mitochondrion] + NADH [mitochondrion]. pyruvate dehydrogenase (No1), encoded by PDB1 [C4QYX8_KOMPG] and PDA1 [C4R290_KOMPG] and LPD1 [C4R312_KOMPG] and PDX1 [C4QXW5_KOMPG] and LAT1 [C4QVY5_KOMPG].
- (S)-malate + NADP(+) => carbon dioxide + NADPH + pyruvate in the mitochondrion. malic enzyme (NADP) (EC 1.1.1.38), encoded by MAE1 [C4R3S5_KOMPG].
- (S)-malate => fumarate + H2O in the mitochondrion. fumarase (reversible) (EC 4.2.1.2), encoded by FUM1 [C4R559_KOMPG].
- fumarate + ubiquinol-6 => pmet_r_1021_REV in the mitochondrion. succinate dehydrogenase (ubiquinone-6) (reversible) (arm), encoded by (SDH4 [C4R2A6_KOMPG] and YJL045W and SDH3 [C4QYL6_KOMPG] and SDH2 [C4R6J2_KOMPG]) or (SDH4 [C4R2A6_KOMPG] and SDH3 [C4QYL6_KOMPG] and SDH1 [C4R8S1_KOMPG] and SDH2 [C4R6J2_KOMPG]) or (SHH4 [YLR164W] and YJL045W and SDH3 [C4QYL6_KOMPG] and SDH2 [C4R6J2_KOMPG]).
- 3.4897e-06 prot_C4QYL6 [cytoplasm] + 3.4897e-06 prot_C4R2A6 [cytoplasm] + 3.4897e-06 prot_C4R6J2 [cytoplasm] + pmet_r_1021_REV [mitochondrion] => succinate [mitochondrion] + ubiquinone-6 [mitochondrion]. succinate dehydrogenase (ubiquinone-6) (reversible) (No1), encoded by SDH4 [C4R2A6_KOMPG] and SDH3 [C4QYL6_KOMPG] and SDH2 [C4R6J2_KOMPG].
- 3.4897e-06 prot_C4QYL6 [cytoplasm] + 3.4897e-06 prot_C4R2A6 [cytoplasm] + 3.4897e-06 prot_C4R6J2 [cytoplasm] + 3.4897e-06 prot_C4R8S1 [cytoplasm] + pmet_r_1021_REV [mitochondrion] => succinate [mitochondrion] + ubiquinone-6 [mitochondrion]. succinate dehydrogenase (ubiquinone-6) (reversible) (No2), encoded by SDH4 [C4R2A6_KOMPG] and SDH3 [C4QYL6_KOMPG] and SDH1 [C4R8S1_KOMPG] and SDH2 [C4R6J2_KOMPG].
- 3.4897e-06 prot_C4QYL6 [cytoplasm] + 3.4897e-06 prot_C4R6J2 [cytoplasm] + pmet_r_1021_REV [mitochondrion] => succinate [mitochondrion] + ubiquinone-6 [mitochondrion]. succinate dehydrogenase (ubiquinone-6) (reversible) (No3), encoded by SDH3 [C4QYL6_KOMPG] and SDH2 [C4R6J2_KOMPG].
- (S)-malate [mitochondrion] + NAD [mitochondrion] + 2.4345e-07 prot_C4R024 [cytoplasm] => H+ [mitochondrion] + NADH [mitochondrion] + oxaloacetate [mitochondrion]. malate dehydrogenase (No1), encoded by MDH1 [C4R024_KOMPG].
- H+ [mitochondrion] + NADH [mitochondrion] + oxaloacetate [mitochondrion] + 2.2844e-09 prot_C4R024 [cytoplasm] => (S)-malate [mitochondrion] + NAD [mitochondrion]. malate dehydrogenase (reversible) (No1), encoded by MDH1 [C4R024_KOMPG].
- pmet_r_1021 [mitochondrion] + 1.0684e-06 prot_C4QYL6 [cytoplasm] + 1.0684e-06 prot_C4R2A6 [cytoplasm] + 1.0684e-06 prot_C4R6J2 [cytoplasm] + 1.0684e-06 prot_C4R8S1 [cytoplasm] => fumarate [mitochondrion] + ubiquinol-6 [mitochondrion]. succinate dehydrogenase (ubiquinone-6) (No2), encoded by SDH4 [C4R2A6_KOMPG] and SDH3 [C4QYL6_KOMPG] and SDH1 [C4R8S1_KOMPG] and SDH2 [C4R6J2_KOMPG].
- pmet_r_1021 [mitochondrion] + 1.0684e-06 prot_C4QYL6 [cytoplasm] + 1.0684e-06 prot_C4R6J2 [cytoplasm] => fumarate [mitochondrion] + ubiquinol-6 [mitochondrion]. succinate dehydrogenase (ubiquinone-6) (No3), encoded by SDH3 [C4QYL6_KOMPG] and SDH2 [C4R6J2_KOMPG].
- isocitrate => cis-aconitate + H2O in the mitochondrion. cis-aconitate(3-) to isocitrate (reversible) (EC 4.2.1.3), encoded by ACO1 [YLR304C].
- cis-aconitate + H2O => citrate in the mitochondrion. citrate to cis-aconitate(3-) (reversible) (EC 4.2.1.3), encoded by ACO1 [YLR304C].
- isocitrate [mitochondrion] + NADP(+) [mitochondrion] + 1.0893e-06 prot_C4QWH9 [cytoplasm] => 2-oxoglutarate [mitochondrion] + carbon dioxide [mitochondrion] + NADPH [mitochondrion]. isocitrate dehydrogenase (No1), encoded by IDP1 [C4QWH9_KOMPG].
- 2-methylbutanal + H+ + NADH + 8.0515e-06 prot_C4R6A5 => 2-methylbutanol + NAD in the cytoplasm. aldehyde dehydrogenase (2-methylbutanol, NAD) (No1), encoded by SFA1 [C4R6A5_KOMPG].
- H+ + NADH + phenylacetaldehyde + 8.0515e-06 prot_C4R6A5 => 2-phenylethanol + NAD in the cytoplasm. aldehyde dehydrogenase (2-phenylethanol, NAD) (No1), encoded by SFA1 [C4R6A5_KOMPG].
- 3-methylbutanal + H+ + NADH + 8.0515e-06 prot_C4R6A5 => isoamylol + NAD in the cytoplasm. aldehyde dehydrogenase (isoamyl alcohol, NAD) (No1), encoded by SFA1 [C4R6A5_KOMPG].
- H+ + isobutyraldehyde + NADH + 8.0515e-06 prot_C4R6A5 => isobutanol + NAD in the cytoplasm. aldehyde dehydrogenase (isobutyl alcohol, NAD) (No1), encoded by SFA1 [C4R6A5_KOMPG].
- H+ + indol-3-ylacetaldehyde + NADH + 8.0515e-06 prot_C4R6A5 => NAD + tryptophol in the cytoplasm. aldehyde dehydrogenase (tryptophol, NAD) (No1), encoded by SFA1 [C4R6A5_KOMPG].
- ATP + D-fructose + 3.1222e-08 prot_C4QYU3 => ADP + D-fructose 6-phosphate + H+ in the cytoplasm. hexokinase (D-fructose:ATP) (No1), encoded by HXK2 [C4QYU3_KOMPG].
- ATP + D-glucose + 1.8618e-07 prot_C4QYU3 => ADP + D-glucose 6-phosphate + H+ in the cytoplasm. hexokinase (D-glucose:ATP) (No1), no gene assigned.
- ATP + D-mannose + 1.8618e-07 prot_C4QYU3 => ADP + D-mannose 6-phosphate + H+ in the cytoplasm. hexokinase (D-mannose:ATP) (No1), encoded by HXK2 [C4QYU3_KOMPG].
- L-threonine [mitochondrion] + 9.6787e-07 prot_C4QXV5 [cytoplasm] => 2-oxobutanoate [mitochondrion] + ammonium [mitochondrion]. L-threonine deaminase (No1), encoded by ILV1 [C4QXV5_KOMPG].
- acetyl-CoA [peroxisome] + glyoxylate [peroxisome] + H2O [peroxisome] + 1.7253e-06 prot_C4R741 [cytoplasm] => (S)-malate [peroxisome] + coenzyme A [peroxisome] + H+ [peroxisome]. malate synthase (No1), encoded by MLS1 [C4R741_KOMPG].
- formaldehyde + glutathione + NAD + 0.0010404 prot_C4R6A5 => H+ + NADH + S-formylglutathione in the cytoplasm. formaldehyde dehydrogenase (No1), encoded by SFA1 [C4R6A5_KOMPG].
- H2O + S-formylglutathione + 9.7466e-06 prot_C4R5T5 => formate + glutathione + H+ in the cytoplasm. S-formylglutathione hydralase (No1), encoded by YJL068C [C4R5T5_KOMPG].
- formate + NAD + 2.5322e-07 prot_C4R606 => carbon dioxide + NADH in the cytoplasm. formate dehydrogenase (No1), encoded by FDH1 [C4R606_KOMPG].
- formate + glutathione + H+ + 2.3946e-06 prot_C4R5T5 => H2O + S-formylglutathione in the cytoplasm. S-formylglutathione hydralase (reversible) (No1), encoded by YJL068C [C4R5T5_KOMPG].
- L-serine [mitochondrion] + THF [mitochondrion] + 4.3403e-07 prot_C4R7T9 [cytoplasm] => 5,10-methylenetetrahydrofolate [mitochondrion] + H2O [mitochondrion] + L-glycine [mitochondrion]. glycine hydroxymethyltransferase (No1), encoded by SHM1 [C4R7T9_KOMPG].
- 5,10-methylenetetrahydrofolate [mitochondrion] + H2O [mitochondrion] + L-glycine [mitochondrion] + 4.3403e-07 prot_C4R7T9 [cytoplasm] => L-serine [mitochondrion] + THF [mitochondrion]. glycine hydroxymethyltransferase (reversible) (No1), encoded by SHM1 [C4R7T9_KOMPG].
- ATP [mitochondrion] + coenzyme A [mitochondrion] + itaconate [mitochondrion] + 4.7241e-06 prot_C4R1X8 [cytoplasm] + 4.7241e-06 prot_C4R5P6 [cytoplasm] => ADP [mitochondrion] + itaconyl-CoA [mitochondrion] + phosphate [mitochondrion]. itaconate-CoA ligase (ADP-forming) (No1), encoded by LSC2 [C4R1X8_KOMPG] and LSC1 [C4R5P6_KOMPG].
- ADP [mitochondrion] + itaconyl-CoA [mitochondrion] + phosphate [mitochondrion] + 1.2626e-05 prot_C4R1X8 [cytoplasm] + 1.2626e-05 prot_C4R5P6 [cytoplasm] => ATP [mitochondrion] + coenzyme A [mitochondrion] + itaconate [mitochondrion]. itaconate-CoA ligase (ADP-forming) (reversible) (No1), encoded by LSC2 [C4R1X8_KOMPG] and LSC1 [C4R5P6_KOMPG].

Genes: SOL4, SOL3, C4QY22_KOMPG, ACS2, AGX1, AAT2, ACO1, CIT1, CIT2, MET17, DAK2, DAK1, ERR2, ENO1, ENO2, ERR3, ERR1, FBP1, FUM1, ZWF1, SHM2, IDH1, IDH2, IDP2, IDP3, ICL1, ALT1, MAE1, PCK1, PRS1, PRS2, PRS3, PRS4, PRS5, SER2, SER1, RKI1, RPE1, SHB17, MET13, MET12, ACS1, SFA1, AAT1, FBA1, GPM1, FDH1, PGI1, SHM1, KGD2, LPD1, KGD1, HXK2, LSC2, LSC1, ILV1, MDH1, MLS1, PFK1, GND2, SER33, PGK1, YOR283W, PYC2, PDB1, PDA1, PDX1, LAT1, PYK2, YJL068C, SDH4, YJL045W, SDH3, SDH2, SDH1, SHH4, TAL1, TKL2, TPI1, IDP1